Integrated stress response (ISR) signaling pathway - Desulfobacca acetoxidans
KEGG pathway dao04156
Organism: Desulfobacca acetoxidans (Prokaryotes > Bacteria > Thermodesulfobacteriota > Desulfobacca)
Genes are placed on KEGG's reference pathway by orthology. The organism may not use every step.
Only part of this genome's gene assignments is listed here.
Class: Cellular Processes > Cell growth and death

Genes
- Desac_1918: 60 kDa chaperonin [K04077; EC 5.6.1.7]
